Gut microbiome atlas model msp_1044: Peptidoglycan biosynthesis
Organism: unclassified Fusobacterium (metagenomic species pangenome msp_1044)
8 reactions.
The model file names no subsystems; reactions are grouped by the subsystem or pathway that their identifiers have in BiGG, VMH, KEGG or MetaCyc, so a group may be only a fragment of its pathway.

1. UDP-N-acetylmuramoyl-L-alanyl-D-glutamyl-L-lysine:alanyl-D-alanine, EC 6.3.2.10
   ATP + Ala-Ala + UDP-N-acetylmuramoyl-L-alanyl-D-glutamyl-L-lysine => ADP + Phosphate + H+ + UDP-N-acetylmuramoyl-L-alanyl-D-glutamyl-L-lysyl-D-alanyl-D-alanine  (cytosol)

2. UDP-N-acetylmuramoyl-L-alanyl-D-glutamyl-L-lysine:alanyl-D-alanine, EC 6.3.2.10
   ATP + Ala-Ala + UDP-N-acetylmuramoyl-L-alanyl-gamma-D-glutamyl-L-lysine => ADP + Phosphate + H+ + UDPMurAc(oyl-L-Ala-D-gamma-Glu-L-Lys-D-Ala-D-Ala)  (cytosol)

3. UDPMurAc(oyl-L-Ala-D-gamma-Glu-L-Lys-D-Ala-D-Ala):undecaprenyl-, EC 2.7.8.13
   Undecaprenylphosphate + UDPMurAc(oyl-L-Ala-D-gamma-Glu-L-Lys-D-Ala-D-Ala) <=> UMP + MurAc(oyl-L-Ala-D-gamma-Glu-L-Lys-D-Ala-D-Ala)-diphospho- undecaprenol  (cytosol)

4. UDPMurAc(oyl-L-Ala-D-gamma-Glu-L-Lys-D-Ala-D-Ala):undecaprenyl-, EC 2.7.8.13
   Undecaprenylphosphate + UDP-N-acetylmuramoyl-L-alanyl-D-glutamyl-6-carboxy-L-lysyl-D-alanyl- D-alanine <=> UMP + Undecaprenyl-diphospho-N-acetylmuramoyl-L-alanyl-D-glutamyl-meso-2-6-diaminopimeloyl-D-alanyl-D-alanine  (cytosol)

5. UDP-N-acetylglucosamine-N-acetylmuramyl-(pentapeptide)pyrophosphoryl-undecaprenol N-acetylglucosamine transferase, EC 2.4.1.227
   UDP-N-acetylglucosamine + Undecaprenyl-diphospho-N-acetylmuramoyl-L-alanyl-D-glutamyl-meso-2-6-diaminopimeloyl-D-alanyl-D-alanine <=> UDP + Undecaprenyl-diphospho-N-acetylmuramoyl--N-acetylglucosamine-L-ala-D-glu-meso-2-6-diaminopimeloyl-D-ala-D-ala  (cytosol)

6. UDP-N-acetylglucosamine-N-acetylmuramyl-(pentapeptide)pyrophosphoryl-undecaprenol N-acetylglucosamine transferase, EC 2.4.1.227
   UDP-N-acetylglucosamine + MurAc(oyl-L-Ala-D-gamma-Glu-L-Lys-D-Ala-D-Ala)-diphospho- undecaprenol <=> UDP + Undecaprenyl-diphospho-N-acetylmuramoyl-(N-acetylglucosamine)-L-alanyl-gamma-D-glutamyl-L-lysyl-D-alanyl-D-alanine  (cytosol)

7. Undecaprenyl-diphospho-N-acetylmuramoyl-(N-acetylglucosamine)-, EC 6.3.1.2
   ATP + NH3 + Undecaprenyl-diphospho-N-acetylmuramoyl-(N-acetylglucosamine)-L-alanyl-gamma-D-glutamyl-L-lysyl-D-alanyl-D-alanine => ADP + Phosphate + H+ + Undecaprenyl-diphospho-N-acetylmuramoyl-(N-acetylglucosamine)-L-alanyl-D-isoglutaminyl-L-lysyl-D-alanyl-D-alanine  (cytosol)

8. Undecaprenyl-diphosphate phosphohydrolase, EC 3.6.1.27
   H2O + Bactoprenyl diphosphate => Phosphate + H+ + Undecaprenylphosphate  (cytosol)